MapMan bin: RNA biosynthesis > organelle machinery > transcriptional regulation
Species: Brassica rapa
Database: MapMan bin assignment (PLAZA 5.0)
Identifier: 15.6.2
Parent bin: RNA biosynthesis > organelle machinery
Child terms with annotated genes: RNA biosynthesis > organelle machinery > transcriptional regulation > basal transcription factor (Sigma) (9); RNA biosynthesis > organelle machinery > transcriptional regulation > transcription factor (mTERF) (39)

RNA biosynthesis > organelle machinery > transcriptional regulation > basal transcription factor (Sigma) (9):
- BraA02t05184Z
- BraA02t07395Z
- BraA04t16281Z
- BraA04t18310Z
- BraA06t23761Z
- BraA06t26420Z
- BraA08t35418Z
- BraA09t36307Z
- BraA10t44522Z

RNA biosynthesis > organelle machinery > transcriptional regulation > transcription factor (mTERF) (39):
- BraA09t37290Z
- BraA06t27219Z
- BraA02t08205Z
- BraA01t02734Z
- BraA04t15766Z
- BraA04t18252Z
- BraA09t36958Z
- BraA09t41190Z
- BraA09t37293Z
- BraA10t44999Z
- BraA05t21910Z
- BraA09t35880Z
- BraA05t19403Z
- BraA06t27549Z
- BraA01t02725Z
- BraA10t43244Z
- BraA09t36957Z
- BraA09t37291Z
- BraA01t02219Z
- BraA07t31942Z
- BraA06t26401Z
- BraA03t11824Z
- BraA03t10695Z
- BraA09t37294Z
- BraA09t40697Z
- BraA03t12064Z
- BraA01t03212Z
- BraA06t25140Z
- BraA05t20048Z
- BraA03t13562Z
- BraA01t03211Z
- BraA07t31918Z
- BraA03t13979Z
- BraA07t31546Z
- BraA09t37261Z
- BraA10t43396Z
- BraA02t04895Z
- BraA05t22959Z
- BraA01t01104Z
